# RNA degradation - Providencia zhijiangensis
KEGG pathway pzj03018
Organism: Providencia zhijiangensis (Prokaryotes > Bacteria > Enterobacteria > Providencia)
Derived from the reference map by orthology, which does not show that the pathway is active here.
Only part of this genome's gene assignments is listed here.
Class: Genetic Information Processing > Folding, sorting and degradation

Genes
  pfkA (QS795_016985): 6-phosphofructokinase 1 [K00850; EC 2.7.1.11]
  ppk1 (QS795_009670): polyphosphate kinase [K00937; EC 2.7.4.1]
  pnp (QS795_015785): polyribonucleotide nucleotidyltransferase [K00962; EC 2.7.7.8]
  pcnB (QS795_013170): poly(A) polymerase [K00970; EC 2.7.7.19]
  eno (QS795_013100): enolase 1/2/3 [K01689; EC 4.2.1.11]
  rho (QS795_016380): transcription termination factor Rho [K03628]
  recQ (QS795_016175): ATP-dependent DNA helicase RecQ [K03654; EC 5.6.2.4]
  hfq (QS795_016080): host factor-I protein [K03666]
  rhlB (QS795_016390): ATP-dependent RNA helicase RhlB [K03732; EC 5.6.2.7]
  dnaK (QS795_002870): molecular chaperone DnaK [K04043]
  groL (QS795_014995): chaperonin GroEL [K04077; EC 5.6.1.7]
  rne (QS795_010070): ribonuclease E [K08300; EC 3.1.26.12]
  rppH (QS795_013895): putative (di)nucleoside polyphosphate hydrolase [K08311; EC 3.6.1.-]
  rhlE (QS795_004955): ATP-dependent RNA helicase RhlE [K11927; EC 5.6.2.7]
  rnr (QS795_016050): ribonuclease R [K12573; EC 3.1.13.1]
